# Purine metabolism - Vibrio sabulosilitoris MAO6
KEGG pathway vsb00230
Organism: Vibrio sabulosilitoris MAO6
The steps and any description are KEGG's general ones. This genome's genes are matched to them by orthology.
Only part of this genome's gene assignments is listed here.
Class: Metabolism > Nucleotide metabolism

Guanine ribonucleotide degradation, GMP => Urate (module M00959, partly present)
1) GMP => Guanosine. GMP + H2O <=> Guanosine + Orthophosphate (R01227, EC 3.1.3.5). Catalysed by 5'/3'-nucleotidase: surE (MAO6_08100).
2) Guanosine <=> Guanine. Guanosine + Orthophosphate <=> Guanine + alpha-D-Ribose 1-phosphate (R02147, EC 2.4.2.1). Catalysed by purine-nucleoside phosphorylase: deoD (MAO6_09440).
3) Guanine => Xanthine. Reaction R01676.
4) Xanthine => Urate. Reaction R02103 or R02107.

Further reactions
* 5-Phospho-alpha-D-ribose 1-diphosphate + L-Glutamine => 5-Phosphoribosylamine. 5-Phosphoribosylamine + Diphosphate + L-Glutamate <=> L-Glutamine + 5-Phospho-alpha-D-ribose 1-diphosphate + H2O (R01072, EC 2.4.2.14). Catalysed by amidophosphoribosyltransferase: purF (MAO6_12720).
* 5'-Phosphoribosyl-N-formylglycinamide => 2-(Formamido)-N1-(5'-phosphoribosyl)acetamidine. ATP + 5'-Phosphoribosyl-N-formylglycinamide + L-Glutamine + H2O <=> ADP + Orthophosphate + 2-(Formamido)-N1-(5'-phosphoribosyl)acetamidine + L-Glutamate (R04463, EC 6.3.5.3). Catalysed by phosphoribosylformylglycinamidine synthase: purL (MAO6_27910).
* 2-(Formamido)-N1-(5'-phosphoribosyl)acetamidine => Aminoimidazole ribotide. ATP + 2-(Formamido)-N1-(5'-phosphoribosyl)acetamidine <=> ADP + Orthophosphate + Aminoimidazole ribotide (R04208, EC 6.3.3.1). Catalysed by phosphoribosylformylglycinamidine cyclo-ligase: purM (MAO6_11510).
* 1-(5'-Phosphoribosyl)-5-amino-4-imidazolecarboxamide => 1-(5'-Phosphoribosyl)-5-formamido-4-imidazolecarboxamide. 10-Formyltetrahydrofolate + 1-(5'-Phosphoribosyl)-5-amino-4-imidazolecarboxamide <=> Tetrahydrofolate + 1-(5'-Phosphoribosyl)-5-formamido-4-imidazolecarboxamide (R04560, EC 2.1.2.3). Catalysed by phosphoribosylaminoimidazolecarboxamide formyltransferase / IMP cyclohydrolase: purH (MAO6_01870).
* 1-(5'-Phosphoribosyl)-5-formamido-4-imidazolecarboxamide <=> IMP. IMP + H2O <=> 1-(5'-Phosphoribosyl)-5-formamido-4-imidazolecarboxamide (R01127, EC 3.5.4.10). Catalysed by phosphoribosylaminoimidazolecarboxamide formyltransferase / IMP cyclohydrolase: purH.
* IMP => Inosine. IMP + H2O <=> Inosine + Orthophosphate (R01126, EC 3.1.3.5). Catalysed by 5'/3'-nucleotidase: surE.
* AMP => Adenosine. AMP + H2O <=> Adenosine + Orthophosphate (R00183, EC 3.1.3.5). Catalysed by 5'/3'-nucleotidase: surE.
* Inosine <=> Hypoxanthine. Inosine + Orthophosphate <=> Hypoxanthine + alpha-D-Ribose 1-phosphate (R01863, EC 2.4.2.1). Catalysed by purine-nucleoside phosphorylase: deoD.
* Xanthosine 5'-phosphate => GMP. ATP + Xanthosine 5'-phosphate + Ammonia <=> AMP + Diphosphate + GMP (R01230, EC 6.3.5.2). Catalysed by GMP synthase (glutamine-hydrolysing): guaA (MAO6_28780).
* Xanthosine 5'-phosphate => GMP. ATP + Xanthosine 5'-phosphate + L-Glutamine + H2O <=> AMP + Diphosphate + GMP + L-Glutamate (R01231, EC 6.3.5.2). Catalysed by GMP synthase (glutamine-hydrolysing): guaA.
* 1-(5'-Phosphoribosyl)-5-amino-4-imidazolecarboxamide <=> 5-Amino-4-imidazolecarboxyamide. 1-(5'-Phosphoribosyl)-5-amino-4-imidazolecarboxamide + Diphosphate <=> 5-Amino-4-imidazolecarboxyamide + 5-Phospho-alpha-D-ribose 1-diphosphate (R04378, EC 2.4.2.7). Catalysed by adenine phosphoribosyltransferase: apt (MAO6_24900).
* Hypoxanthine => IMP. IMP + Diphosphate <=> Hypoxanthine + 5-Phospho-alpha-D-ribose 1-diphosphate (R01132, EC 2.4.2.8). Catalysed by hypoxanthine phosphoribosyltransferase: hpt (MAO6_08610).
* Adenine <=> Deoxyadenosine. Deoxyadenosine + Orthophosphate <=> Adenine + 2-Deoxy-D-ribose 1-phosphate (R02557, EC 2.4.2.1). Catalysed by purine-nucleoside phosphorylase: deoD.
* dAMP <=> Deoxyadenosine. dAMP + H2O <=> Deoxyadenosine + Orthophosphate (R02088, EC 3.1.3.5, 3.1.3.89). Catalysed by 5'/3'-nucleotidase: surE; 5'-deoxynucleotidase: yfbR (MAO6_13280).
* Deoxyinosine <=> Hypoxanthine. Deoxyinosine + Orthophosphate <=> Hypoxanthine + 2-Deoxy-D-ribose 1-phosphate (R02748, EC 2.4.2.1). Catalysed by purine-nucleoside phosphorylase: deoD.
* AMP <=> Adenine. AMP + Diphosphate <=> Adenine + 5-Phospho-alpha-D-ribose 1-diphosphate (R00190, EC 2.4.2.7). Catalysed by adenine phosphoribosyltransferase: apt.
* Adenosine <=> Adenine. Adenosine + Orthophosphate <=> Adenine + alpha-D-Ribose 1-phosphate (R01561, EC 2.4.2.1). Catalysed by purine-nucleoside phosphorylase: deoD.
* Xanthine => Xanthosine 5'-phosphate. Xanthosine 5'-phosphate + Diphosphate <=> Xanthine + 5-Phospho-alpha-D-ribose 1-diphosphate (R02142, EC 2.4.2.8). Catalysed by hypoxanthine phosphoribosyltransferase: hpt.
* Xanthosine 5'-phosphate => Xanthosine. Xanthosine 5'-phosphate + H2O <=> Xanthosine + Orthophosphate (R02719, EC 3.1.3.5). Catalysed by 5'/3'-nucleotidase: surE.
* Xanthosine <=> Xanthine. Xanthosine + Orthophosphate <=> Xanthine + alpha-D-Ribose 1-phosphate (R02297, EC 2.4.2.1). Catalysed by purine-nucleoside phosphorylase: deoD.
* Urea => HCO3- + Ammonia. Urea + 2 H2O <=> HCO3- + 2 Ammonia (R13420, EC 3.5.1.5). Catalysed by urease subunit alpha: ureC (MAO6_10200).
* ATP => AMP. ATP + H2O <=> AMP + Diphosphate (R00087, EC 3.6.1.9). Catalysed by nucleoside triphosphate diphosphatase: mazG (MAO6_29980).
* Guanine => GMP. GMP + Diphosphate <=> Guanine + 5-Phospho-alpha-D-ribose 1-diphosphate (R01229, EC 2.4.2.8). Catalysed by hypoxanthine phosphoribosyltransferase: hpt.
* dGMP <=> Deoxyguanosine. dGMP + H2O <=> Deoxyguanosine + Orthophosphate (R01968, EC 3.1.3.5, 3.1.3.89). Catalysed by 5'/3'-nucleotidase: surE; 5'-deoxynucleotidase: yfbR.
* Deoxyguanosine <=> Guanine. Deoxyguanosine + Orthophosphate <=> Guanine + 2-Deoxy-D-ribose 1-phosphate (R01969, EC 2.4.2.1). Catalysed by purine-nucleoside phosphorylase: deoD.
* GTP => GMP. GTP + H2O <=> GMP + Diphosphate (R00426, EC 3.6.1.9). Catalysed by nucleoside triphosphate diphosphatase: mazG.
* ITP => IMP. ITP + H2O <=> IMP + Diphosphate (R00720, EC 3.6.1.66, 3.6.1.8). Catalysed by nucleoside triphosphate diphosphatase: mazG.
* alpha-D-Ribose 1-phosphate <=> D-Ribose 5-phosphate (R01057, EC 5.4.2.2). Catalysed by phosphoglucomutase: pgm (MAO6_26800).
* 3'-AMP => Adenosine. 3'-AMP + H2O <=> Adenosine + Orthophosphate (R01562, EC 3.1.3.6). Catalysed by 5'/3'-nucleotidase: surE.
* Guanosine 3'-phosphate => Guanosine. Guanosine 3'-phosphate + H2O <=> Guanosine + Orthophosphate (R02148, EC 3.1.3.6). Catalysed by 5'/3'-nucleotidase: surE.
* Sulfate => Adenylyl sulfate. ATP + Sulfate <=> Diphosphate + Adenylyl sulfate (R00529, EC 2.7.7.4). Catalysed by sulfate adenylyltransferase subunit 2: cysD (MAO6_05770).

Modules complete in this genome
* De novo purine biosynthesis, PRPP + glutamine => IMP (M00048)
